Peptidoglycan recycling in Oxynema acuminatum PCC 6304

Class: Cell wall biogenesis. Proteins placed by automatic annotation (unreviewed entries).

Member: anhydro-N-acetylmuramic acid kinase (EC 2.7.1.170). Genes: anmK (Oscil6304_5808, K9TR38)
  1,6-anhydro-N-acetyl-beta-muramate + ATP + H2O = N-acetyl-D-muramate 6-phosphate + ADP + H(+) [RHEA:24952]
